MapMan bin: Protein translocation > nucleus > nucleocytoplasmic transport > Ran-activating protein (Ran-GAP)
Species: Ceratophyllum demersum
Database: MapMan bin assignment (PLAZA 5.0)
Identifier: 23.5.1.4
Parent bin: Protein translocation > nucleus > nucleocytoplasmic transport

Genes assigned to this bin (1):
- CDE05G2955
